A KEGG organism pathway
Organism: Candidatus Kaistella beijingensis (Prokaryotes > Bacteria > Bacteroidota > Kaistella)
Projected from a reference pathway through KEGG orthologs, so not all of it need apply to this organism.

[Reactions]
* L-Tyrosine <=> 3-(4-Hydroxyphenyl)pyruvate. L-Tyrosine + 2-Oxoglutarate <=> 3-(4-Hydroxyphenyl)pyruvate + L-Glutamate (R00734, EC 2.6.1.1, 2.6.1.9). Catalysed by aspartate aminotransferase: J4771_00420, J4771_02285, J4771_11485; histidinol-phosphate aminotransferase: hisC (J4771_04650).
* Prephenate => 3-(4-Hydroxyphenyl)pyruvate. Prephenate + NAD+ <=> 3-(4-Hydroxyphenyl)pyruvate + CO2 + NADH + H+ (R01728, EC 1.3.1.12). Catalysed by prephenate dehydrogenase: J4771_03040.

This pathway is Novobiocin biosynthesis - Candidatus Kaistella beijingensis.
KEGG pathway kbe00401
Class: Metabolism > Biosynthesis of other secondary metabolites
